Organism: Lacticaseibacillus camelliae DSM 22697 = JCM 13995. Proteins placed by automatic annotation (unreviewed entries).

Member: N-acetylmuramic acid 6-phosphate etherase (EC 4.2.1.126). Genes: murQ (FC75_GL002250, A0A0R2EYC0)
  N-acetyl-D-muramate 6-phosphate + H2O = N-acetyl-D-glucosamine 6-phosphate + (R)-lactate [RHEA:26410]

Pathway: N-acetylmuramate degradation (amino-sugar metabolism) in Lacticaseibacillus camelliae DSM 22697 = JCM 13995.
